A KEGG organism pathway
Organism: Christiangramia fulva (Prokaryotes > Bacteria > Bacteroidota > Christiangramia)
Genes are placed on KEGG's reference pathway by orthology. The organism may not use every step.

Genes
* C7S20_18790: exo-alpha-sialidase [K01186; EC 3.2.1.18]
* C7S20_01195: glycoside hydrolase family 2 [K01190; EC 3.2.1.23]
* C7S20_18000: beta-galactosidase [K01190; EC 3.2.1.23]
* C7S20_18005: beta-galactosidase [K01190; EC 3.2.1.23]
* C7S20_09695: glycoside hydrolase family 2 [K01190; EC 3.2.1.23]
* C7S20_18685: beta-galactosidase [K01190; EC 3.2.1.23]
* C7S20_18855: beta-galactosidase [K01190; EC 3.2.1.23]
* C7S20_10110: beta-galactosidase [K01190; EC 3.2.1.23]
* C7S20_10295: beta-galactosidase [K01190; EC 3.2.1.23]
* C7S20_10115: beta-galactosidase [K01190; EC 3.2.1.23]
* C7S20_10305: beta-galactosidase [K01190; EC 3.2.1.23]
* C7S20_18485: beta-N-acetylglucosaminidase [K12373; EC 3.2.1.52]
* C7S20_18785: beta-N-acetylglucosaminidase [K12373; EC 3.2.1.52]
* C7S20_07520: hypothetical protein [K12373; EC 3.2.1.52]
* C7S20_18815: alpha-1,3/4-fucosidase [K01206; EC 3.2.1.51]
* C7S20_01215: hypothetical protein [K15923; EC 3.2.1.51]
* C7S20_08235: glycosylasparaginase [K01444; EC 3.5.1.26]

The pathway described above: Other glycan degradation - Christiangramia fulva
KEGG pathway grs00511
Class: Metabolism > Glycan biosynthesis and metabolism
